Ligand: LGI4
Organism: Ovis aries

Receptors in cell-cell communication lists:
ADAM11: listed by ConnectomeDB2025; inferred from the human pair; PMID 18974846, 20220021
ADAM22: listed by ConnectomeDB2025; inferred from the human pair; PMID 18974846, 20220021
ADAM23: listed by ConnectomeDB2025; inferred from the human pair; PMID 18974846, 20220021